Transport, extracellular in Lysinibacillus macroides DSM 54
Subsystem of EMBL GEMs Lysinibacillus macroides DSM 54, a genome-scale metabolic model of Lysinibacillus macroides DSM 54. It holds 40 reactions and 33 genes.
The model file names no subsystems; reactions are grouped by the subsystem or pathway that their identifiers have in BiGG, VMH, KEGG or MetaCyc, so a group may be only a fragment of its pathway.

- 4-Aminobutanoate [extracellular space] + H+ [extracellular space] ⇌ 4-Aminobutanoate [cytosol] + H+ [cytosol]. 4 aminobutyrate reversible transport in via proton symport, encoded by WP_053993201.1.
- Acetoacetate [extracellular space] + H+ [extracellular space] ⇌ Acetoacetate [cytosol] + H+ [cytosol]. Acetoacetate transport via proton symport, encoded by WP_053993330.1.
- Acetaldehyde [extracellular space] ⇌ Acetaldehyde [cytosol]. Acetaldehyde reversible transport, spontaneous (no gene).
- L-Alanine [extracellular space] + H+ [extracellular space] ⇌ L-Alanine [cytosol] + H+ [cytosol]. L alanine reversible transport via proton symport, encoded by WP_053994410.1 or WP_053996654.1.
- L-Arginine [extracellular space] + H+ [extracellular space] → L-Arginine [cytosol] + H+ [cytosol]. L arganine reversible transport via proton symport, encoded by WP_083448457.1.
- Butyrate (n-C4:0) [extracellular space] + H+ [extracellular space] ⇌ Butyrate (n-C4:0) [cytosol] + H+ [cytosol]. Butyrate transport via proton symport, reversible, encoded by WP_053993330.1.
- Benzoate [extracellular space] ⇌ Benzoate [cytosol]. Benzoate transport (diffusion), spontaneous (no gene).
- 1,5-Diaminopentane [cytosol] + H+ [extracellular space] + L-Lysine [extracellular space] → H+ [cytosol] + L-Lysine [cytosol] + 1,5-Diaminopentane [extracellular space]. Lysine/Cadaverine antiporter, no gene assigned.
- CO2 [extracellular space] ⇌ CO2 [cytosol]. CO2 transporter via diffusion, spontaneous (no gene).
- ATP [cytosol] + H2O [cytosol] + Meso-2,6-Diaminoheptanedioate [extracellular space] → Meso-2,6-Diaminoheptanedioate [cytosol] + ADP [cytosol] + H+ [cytosol] + Phosphate [cytosol]. M-diaminopimelic acid ABC transport, no gene assigned.
- Deoxycytidine [extracellular space] + H+ [extracellular space] → Deoxycytidine [cytosol] + H+ [cytosol]. Deoxycytidine transport in via proton symport, encoded by WP_053996647.1.
- H+ [extracellular space] + D-Lactate [extracellular space] ⇌ H+ [cytosol] + D-Lactate [cytosol]. D lactate transport via proton symport, encoded by WP_053995685.1.
- Glycolate [extracellular space] + H+ [extracellular space] ⇌ Glycolate [cytosol] + H+ [cytosol]. Glycolate transport via proton symport, reversible, encoded by WP_053995948.1.
- Glycine [extracellular space] + H+ [extracellular space] ⇌ Glycine [cytosol] + H+ [cytosol]. Glycine reversible transport via proton symport, encoded by WP_053994410.1.
- Guanine [extracellular space] + H+ [extracellular space] → Guanine [cytosol] + H+ [cytosol]. Guanine reversible transport via proton symport, encoded by WP_053995366.1.
- H2O [extracellular space] ⇌ H2O [cytosol]. H2O transport via diffusion, spontaneous (no gene).
- Hydrogen sulfide [extracellular space] ⇌ Hydrogen sulfide [cytosol]. H2St, spontaneous (no gene).
- H+ [extracellular space] + Hypoxanthine [extracellular space] → H+ [cytosol] + Hypoxanthine [cytosol]. Hypoxanthine reversible transport via proton symport, encoded by WP_053995366.1.
- H+ [extracellular space] + Potassium [extracellular space] → H+ [cytosol] + Potassium [cytosol]. Potassium reversible transport  via proton symport, encoded by WP_009374035.1 or WP_053994880.1 or (WP_053993708.1 and WP_053994880.1).
- H+ [extracellular space] + Lactose [extracellular space] ⇌ H+ [cytosol] + Lactose [cytosol]. Lactose transport via proton symport, no gene assigned.
- H+ [extracellular space] + L-Lactate [extracellular space] ⇌ H+ [cytosol] + L-Lactate [cytosol]. L lactate reversible transport via proton symport, encoded by WP_053995948.1.
- H+ [extracellular space] + L-Lysine [extracellular space] → H+ [cytosol] + L-Lysine [cytosol]. L lysine reversible transport via proton symport, encoded by WP_053993403.1.
- ATP [cytosol] + H2O [cytosol] + Maltotetraose [extracellular space] → ADP [cytosol] + H+ [cytosol] + Maltotetraose [cytosol] + Phosphate [cytosol]. Maltotetraose transport via ABC system (EC 3.6.3), no gene assigned.
- Sodium [cytosol] + H+ [extracellular space] → H+ [cytosol] + Sodium [extracellular space]. Sodium proton antiporter  HNA is 11, encoded by WP_053993309.1 or WP_053993521.1 or WP_053994978.1 or WP_053994979.1 or WP_053994980.1 or WP_053994981.1 or WP_053994983.1 or WP_053995864.1 or WP_083448521.1.
- Ammonium [extracellular space] ⇌ Ammonium [cytosol]. Ammonia reversible transport, encoded by WP_053995341.1 (can also be spontaneous).
- Nitric oxide [extracellular space] ⇌ Nitric oxide [cytosol]. NO transport (diffusion), no gene assigned.
- O2 [extracellular space] ⇌ O2 [cytosol]. O2 transport  diffusion, spontaneous (no gene).
- H+ [extracellular space] + Phosphate [extracellular space] ⇌ H+ [cytosol] + Phosphate [cytosol]. Phosphate reversible transport via symport, encoded by WP_053995866.1.
- H+ [extracellular space] + (R)-Pantothenate [extracellular space] ⇌ H+ [cytosol] + (R)-Pantothenate [cytosol]. Pantothenate reversible transport via proton symport, encoded by WP_053995716.1.
- Sodium [extracellular space] + (R)-Pantothenate [extracellular space] ⇌ Sodium [cytosol] + (R)-Pantothenate [cytosol]. Pantothenate sodium symporter, encoded by WP_053995692.1.
- H+ [extracellular space] + L-Proline [extracellular space] ⇌ H+ [cytosol] + L-Proline [cytosol]. L proline reversible transport via proton symport, encoded by WP_053993593.1 or WP_053996094.1.
- Sodium [extracellular space] + L-Serine [extracellular space] → Sodium [cytosol] + L-Serine [cytosol]. L-serine via sodium symport, encoded by WP_053994689.1.
- 2 Sodium [extracellular space] + Sulfate [extracellular space] → 2 Sodium [cytosol] + Sulfate [cytosol]. SO4t4 2, encoded by WP_053993434.1.
- Spermidine [cytosol] + H+ [extracellular space] → H+ [cytosol] + Spermidine [extracellular space]. Spermidine transport out via proton antiport, encoded by WP_053993738.1.
- H+ [extracellular space] + Succinate [extracellular space] ⇌ H+ [cytosol] + Succinate [cytosol]. Succinate transport via proton symport, encoded by WP_053993298.1 or WP_053996162.1.
- Sodium [extracellular space] + L-Threonine [extracellular space] → Sodium [cytosol] + L-Threonine [cytosol]. L-threonine  via sodium symport, encoded by WP_053994689.1.
- Urea [extracellular space] ⇌ Urea [cytosol]. Urea transport via facilitate diffusion, no gene assigned.
- H+ [extracellular space] + Uridine [extracellular space] → H+ [cytosol] + Uridine [cytosol]. Uridine transport in via proton symport, encoded by WP_053996647.1.
- 2-Oxoglutarate [cytosol] + L-Malate [extracellular space] ⇌ L-Malate [cytosol] + 2-Oxoglutarate [extracellular space]. Alpha ketoglutaratemalate transporter, encoded by WP_053993298.1.
- 2-Oxoglutarate [extracellular space] + H+ [extracellular space] ⇌ 2-Oxoglutarate [cytosol] + H+ [cytosol]. 2 oxoglutarate reversible transport via symport, encoded by WP_053993298.1.